Pentose phosphate pathway in Mycoplasmoides genitalium G37 G-37

Genome GCF_000027325.1 (Mycoplasmota); 3 of 8 orthologous groups present.

- Rpe, Ribulose-5-phosphate 3-epimerase (COG0036; EC 5.1.3.1): MG_RS00615 (WP_009885669.1, 209 aa)
- RpiB, Ribose 5-phosphate isomerase B (COG0698; EC 5.3.1.6): MG_RS02410 (WP_009885626.1, 152 aa)
- TktA, Transketolase (COG0021; EC 2.2.1.1): MG_RS00350 (WP_010869316.1, 648 aa)
Not found in this genome: Zwf (COG0364), Pgl (COG0363), Gnd (COG0362), RpiA (COG0120), TalB (COG0176)
